A KEGG organism pathway
Organism: Daktulosphaira vitifoliae (grape phylloxera) (Eukaryotes > Animals > Insects > other Insecta)
Derived from the reference map by orthology, which does not show that the pathway is active here.

[Reactions]
* 3-Methyl-2-oxobutanoic acid => L-Valine. L-Valine + 2-Oxoglutarate <=> 3-Methyl-2-oxobutanoic acid + L-Glutamate (R01214, EC 2.6.1.42). Catalysed by branched-chain amino acid aminotransferase: Bcat (126896601).
* (S)-3-Methyl-2-oxopentanoic acid => L-Isoleucine. L-Isoleucine + 2-Oxoglutarate <=> (S)-3-Methyl-2-oxopentanoic acid + L-Glutamate (R02199, EC 2.6.1.42). Catalysed by branched-chain amino acid aminotransferase: Bcat.
* L-Threonine => 2-Oxobutanoate. L-Threonine <=> 2-Oxobutanoate + Ammonia (R00996, EC 4.3.1.19). Catalysed by threonine dehydratase: 126900103.
* L-Leucine <=> 4-Methyl-2-oxopentanoate. L-Leucine + 2-Oxoglutarate <=> 4-Methyl-2-oxopentanoate + L-Glutamate (R01090, EC 2.6.1.42). Catalysed by branched-chain amino acid aminotransferase: Bcat.

This pathway is Valine, leucine and isoleucine biosynthesis - Daktulosphaira vitifoliae (grape phylloxera).
KEGG pathway dvt00290
Class: Metabolism > Amino acid metabolism
